Organism: Corchorus capsularis

Inferred computationally, by protein orthology, from the curated rice pathway; names of forms and residue numbers follow that pathway's proteins.

Steps (the source gives no order):

Reaction 1: Methylglyoxal formation from amino acetone
Reaction: aminoacetone [cytosol] + H2O + O2 [cytosol] -> NH3 [cytosol] + H2O2 [cytosol] + MGXL [cytosol]
Enzyme or catalyst: Homologues of Amine oxidase [cytosol], primary methylamine oxidase activity (EC 1.4.3.21)
Where:
  MGXL = methylglyoxal
  Homologues of Amine oxidase = any of CCACVL1_23688, CCACVL1_23689, CCACVL1_23680, CCACVL1_23687, CCACVL1_23684

Reaction 2: Threonine to glycine formation
Reaction: L-Thr -> Gly + CH3CHO
Location: cytosol
Enzyme or catalyst: CCACVL1_17956, L-allo-threonine aldolase activity (EC 4.1.2.49)
Where:
  L-Thr = L-threonine zwitterion
  Gly = glycine zwitterion
  CH3CHO = acetaldehyde

Members (6): CCACVL1_17956, CCACVL1_23680, CCACVL1_23684, CCACVL1_23687, CCACVL1_23688, CCACVL1_23689

These steps make up the pathway: Threonine degradation
Plant Reactome R-CCP-1119271; GO: L-threonine catabolic process (GO:0006567)

Part of: Amino acid catabolism